Pathway: Propanoate metabolism - Candidatus Nitrospira kreftii
KEGG pathway nkf00640
Organism: Candidatus Nitrospira kreftii (Prokaryotes > Bacteria > Nitrospirota > Nitrospira)
Genes are placed on KEGG's reference pathway by orthology. The organism may not use every step.
Class: Metabolism > Carbohydrate metabolism

Reactions:
- Oxaloacetate + Propanoyl-CoA <=> 2-Methylcitrate. 2-Methylcitrate + CoA <=> Propanoyl-CoA + Oxaloacetate + H2O (R00931, EC 2.3.3.5). Catalysed by 2-methylcitrate synthase: Nkreftii_002533.
- (Z)-But-2-ene-1,2,3-tricarboxylate <=> (2S,3R)-3-Hydroxybutane-1,2,3-tricarboxylate. (2S,3R)-3-Hydroxybutane-1,2,3-tricarboxylate <=> (Z)-But-2-ene-1,2,3-tricarboxylate + H2O (R04425, EC 4.2.1.99). Catalysed by aconitate hydratase A / 2-methylisocitrate dehydratase: Nkreftii_000984.
- Propanoyl-CoA <=> Propionyladenylate. Propionyladenylate + CoA <=> AMP + Propanoyl-CoA (R00926, EC 6.2.1.1). Catalysed by acetyl-CoA synthetase: Nkreftii_000203, Nkreftii_001567.
- Propionyladenylate <=> Propanoate. ATP + Propanoate <=> Diphosphate + Propionyladenylate (R01354, EC 6.2.1.1). Catalysed by acetyl-CoA synthetase: Nkreftii_000203, Nkreftii_001567.
- Propanoyl-CoA => 2-Oxobutanoate. 2 Oxidized ferredoxin + 2-Oxobutanoate + CoA <=> 2 Reduced ferredoxin + Propanoyl-CoA + CO2 + 2 H+ (R01199, EC 1.2.7.1). Catalysed by pyruvate ferredoxin oxidoreductase alpha subunit: Nkreftii_000163, Nkreftii_000974, Nkreftii_001077, Nkreftii_003687; pyruvate ferredoxin oxidoreductase beta subunit: Nkreftii_000164, Nkreftii_000970, Nkreftii_001076, Nkreftii_003688; pyruvate ferredoxin oxidoreductase delta subunit: Nkreftii_003690; pyruvate ferredoxin oxidoreductase gamma subunit: Nkreftii_000162, Nkreftii_000971, Nkreftii_003689.
- Enzyme N6-(dihydrolipoyl)lysine => Enzyme N6-(lipoyl)lysine. Enzyme N6-(dihydrolipoyl)lysine + NAD+ <=> Enzyme N6-(lipoyl)lysine + NADH + H+ (R07618, EC 1.8.1.4). Catalysed by dihydrolipoyl dehydrogenase: Nkreftii_002323, Nkreftii_003131.
- Propanoate <=> Propanoyl phosphate. ATP + Propanoate <=> ADP + Propanoyl phosphate (R01353, EC 2.7.2.1). Catalysed by acetate kinase: Nkreftii_000113.
- Acetyl-CoA => Malonyl-CoA. ATP + Acetyl-CoA + HCO3- <=> ADP + Orthophosphate + Malonyl-CoA (R00742, EC 6.4.1.2). Catalysed by acetyl-CoA carboxylase, biotin carboxylase subunit: Nkreftii_002113; acetyl-CoA carboxylase carboxyl transferase subunit alpha: Nkreftii_001939; acetyl-CoA carboxylase carboxyl transferase subunit beta: Nkreftii_002378; acetyl-CoA carboxylase biotin carboxyl carrier protein: Nkreftii_002114.
- Succinate <=> Succinyl-CoA. ATP + Succinate + CoA <=> ADP + Orthophosphate + Succinyl-CoA (R00405, EC 6.2.1.5). Catalysed by succinyl-CoA synthetase alpha subunit: Nkreftii_000989; succinyl-CoA synthetase beta subunit: Nkreftii_000988.
